# Glycerolipid metabolism - Gemmatimonas phototrophica
KEGG pathway gph00561
Organism: Gemmatimonas phototrophica (Prokaryotes > Bacteria > Gemmatimonadota > Gemmatimonas)
The steps and any description are KEGG's general ones. This genome's genes are matched to them by orthology.
Only part of this genome's gene assignments is listed here.
Class: Metabolism > Lipid metabolism

Reactions:
  Glycerol => sn-Glycerol 3-phosphate. ATP + Glycerol <=> ADP + sn-Glycerol 3-phosphate (R00847, EC 2.7.1.30). Catalysed by glycerol kinase: GEMMAAP_04820.
  1,2-Diacyl-sn-glycerol => Phosphatidate. ATP + 1,2-Diacyl-sn-glycerol <=> ADP + Phosphatidate (R02240, EC 2.7.1.107). Catalysed by diacylglycerol kinase (ATP): GEMMAAP_13490.
  D-Glyceraldehyde <=> D-Glycerate. D-Glyceraldehyde + NAD+ + H2O <=> D-Glycerate + NADH + H+ (R01752, EC 1.2.1.3). Catalysed by aldehyde dehydrogenase (NAD+): GEMMAAP_10675.
  D-Glycerate => 2-Phospho-D-glycerate. D-Glycerate + ATP <=> 2-Phospho-D-glycerate + ADP (R08572, EC 2.7.1.165). Catalysed by glycerate 2-kinase: GEMMAAP_13505.
  Acyl-[acyl-carrier protein] => Acyl phosphate. Acyl-[acyl-carrier protein] + Orthophosphate <=> Acyl phosphate + Acyl-carrier protein (R12240, EC 2.3.1.274). Catalysed by phosphate acyltransferase: GEMMAAP_08900.
